ABC transporters - Salinispira pacifica
KEGG pathway slr02010
Organism: Salinispira pacifica (Prokaryotes > Bacteria > Spirochaetota > Salinispira)
Projected from a reference pathway through KEGG orthologs, so not all of it need apply to this organism.
Class: Environmental Information Processing > Membrane transport

The ATP-binding cassette (ABC) transporters form one of the largest known protein families, and are widespread in bacteria, archaea, and eukaryotes. They couple ATP hydrolysis to active transport of a wide variety of substrates such as ions, sugars, lipids, sterols, peptides, proteins, and drugs. The structure of a prokaryotic ABC transporter usually consists of three components; typically two integral membrane proteins each having six transmembrane segments, two peripheral proteins that bind and hydrolyze ATP, and a periplasmic (or lipoprotein) substrate-binding protein. Many of the genes for the three components form operons as in fact observed in many bacterial and archaeal genomes. On the other hand, in a typical eukaryotic ABC transporter, the membrane spanning protein and the ATP-binding protein are fused, forming a multi-domain protein with the membrane-spanning domain (MSD) and the nucleotide-binding domain (NBD).

## Interactions and regulation (reference wiring, genes placed by orthology)
  Key: -> activation, -| inhibition, => induced expression, =| repressed expression, --- binding, -+- dissociation, ..> indirect effect, -/- lost interaction, ... state change.
  Orthophosphate is linked to the complex of L21SP2_0466 [pstB] + L21SP2_0465 [pstA] + L21SP2_0464 [pstC] + L21SP2_0463 [pstS] (relation type not given)
  Orthophosphoric monoester is linked to the complex of L21SP2_1483 [phnC]/L21SP2_1529 [phnC] + L21SP2_1484 [phnE]/L21SP2_1530 [phnE]/L21SP2_1531 [phnE] + L21SP2_1482 [phnD]/L21SP2_1528 [phnD] (relation type not given)
  Lipo-oligosaccharide is linked to the complex of L21SP2_2583 [nodI] + L21SP2_2582 [nodJ] (relation type not given)
  Fe3+ is linked to the complex of L21SP2_0375 [afuC]/L21SP2_0745 [afuC] + L21SP2_0374 [afuB]/L21SP2_0744 [afuB] + L21SP2_0373 [afuA]/L21SP2_0743 [afuA] (relation type not given)
  Lipoprotein is linked to the complex of L21SP2_0832 [lolD] + L21SP2_0831 [lolC_E_F]/L21SP2_0833 [lolC_E_F] (relation type not given)
  L-Arginine/L-Lysine/L-Histidine is linked to the complex of L21SP2_2627 [artP] + L21SP2_2626 [artQ] + L21SP2_2625 [artR] (relation type not given)
  Lipopolysaccharide is linked to the complex of L21SP2_3298 [lptB] + L21SP2_1806 [lptG] + L21SP2_1807 [lptF] (relation type not given)
  Ciprofloxacin/Norfloxacin/Moxifloxacin is linked to the complex of L21SP2_1699 [fluoroquinolone transport system ATP-binding protein]/L21SP2_0641 [fluoroquinolone transport system ATP-binding protein]/L21SP2_0749 [fluoroquinolone transport system ATP-binding protein] + L21SP2_0639 [fluoroquinolone transport system permease protein]/L21SP2_0750 [fluoroquinolone transport system permease protein]/L21SP2_1700 [fluoroquinolone transport system permease protein] + L21SP2_0751 [fluoroquinolone transport system permease protein]/L21SP2_1701 [fluoroquinolone transport system permease protein]/L21SP2_0638 [fluoroquinolone transport system permease protein] (relation type not given)
  Maltose/Maltodextrin is linked to L21SP2_0211 [msmX] (relation type not given)
  Betaine/Choline/L-Proline is linked to the complex of L21SP2_3429 [proV] + L21SP2_3428 [proW] + L21SP2_1001 [proX]/L21SP2_3427 [proX] (relation type not given)
  Betaine/Choline/L-Proline is linked to the complex of L21SP2_2145 [opuA] + L21SP2_2144 [opuBD]/L21SP2_2146 [opuBD] + L21SP2_2147 [opuC] (relation type not given)
  Galactose oligosaccharide/Cyclomaltodextrin/Maltodextrin is linked to the complex of L21SP2_0211 [msmX] + L21SP2_2192 [ganQ]/L21SP2_2489 [ganQ] + L21SP2_2191 [ganP]/L21SP2_2490 [ganP] + L21SP2_2491 [cycB] (relation type not given)
  L-Valine/L-Leucine/L-Isoleucine is linked to the complex of L21SP2_0632 [livF]/L21SP2_1972 [livF]/L21SP2_3070 [livF] + L21SP2_0631 [livG]/L21SP2_1971 [livG]/L21SP2_3071 [livG] + L21SP2_0630 [livM]/L21SP2_1970 [livM]/L21SP2_3072 [livM] + L21SP2_0629 [livH]/L21SP2_1969 [livH]/L21SP2_3073 [livH] + L21SP2_1968 [livK] group (L21SP2_1968 [livK], L21SP2_2405 [livK], L21SP2_3074 [livK], L21SP2_0633 [livK]) (relation type not given)
  Melibiose/Raffinose/Isomaltotriose is linked to the complex of L21SP2_0211 [msmX] + L21SP2_3086 [msmG] + L21SP2_3087 [msmF] + L21SP2_3088 [msmE] (relation type not given)
  Mannitol/D-Sorbitol is linked to L21SP2_0211 [msmX] (relation type not given)
  Sucrose/Maltose/alpha,alpha-Trehalose is linked to the complex of L21SP2_2956 [aglE] + L21SP2_0211 [msmX] + L21SP2_2954 [aglG] + L21SP2_2955 [aglF] (relation type not given)
  Aldotetraouronic acid is linked to the complex of L21SP2_0763 [lplC] + L21SP2_0761 [lplB] + L21SP2_0764 [lplA] (relation type not given)
  Oligopeptide is linked to the complex of L21SP2_0706 [oppF] + L21SP2_0705 [oppD] + L21SP2_0702 [oppB] + L21SP2_0701 [oppA] (relation type not given)
  Cellobiose is linked to the complex of L21SP2_0211 [msmX] + L21SP2_2520 [cebG]/L21SP2_0758 [cebG] + L21SP2_0757 [cebF]/L21SP2_2521 [cebF] + L21SP2_0756 [cebE]/L21SP2_2522 [cebE] (relation type not given)
  Chitobiose is linked to the complex of L21SP2_0529 [chiG] + L21SP2_0528 [chiF] + L21SP2_0527 [chiE] (relation type not given)
  alpha-1,5-L-Arabinobiose/alpha-1,5-L-Arabinotriose/alpha-1,5-L-Arabinotetraose is linked to L21SP2_0211 [msmX] (relation type not given)
  Chitobiose is linked to L21SP2_0211 [msmX] (relation type not given)
  Coelichelin/Fe-enterobactin is linked to the complex of L21SP2_2735 [fagD] + L21SP2_0599 [fepD]/L21SP2_2734 [fepD] + L21SP2_0597 [fepC]/L21SP2_2732 [fepC] + L21SP2_0598 [fepG]/L21SP2_2733 [fepG] (relation type not given)
  D-Glucose/D-Mannose is linked to L21SP2_0211 [msmX] (relation type not given)
  Adenosine/Inosine/Uridine is linked to the complex of L21SP2_1945 [bmpA] + L21SP2_1942 [nupC] + L21SP2_1944 [nupA] + L21SP2_1943 [nupB] (relation type not given)
  Zinc cation is linked to the complex of L21SP2_0377 [znuC] + L21SP2_0376 [znuB] + L21SP2_0378 [znuA] (relation type not given)
  Zinc cation/Manganese/Fe2+ is linked to the complex of L21SP2_0534 [troB] + L21SP2_0532 [troD] + L21SP2_0533 [troC] + L21SP2_0535 [troA] (relation type not given)
  D-Xylose is linked to the complex of L21SP2_2384 [xylG] + L21SP2_2383 [xylH] + L21SP2_2386 [xylF]/L21SP2_2387 [xylF] (relation type not given)
  AI-2/D-Ribose/D-Xylose is linked to the complex of L21SP2_1509 [rbsA] + L21SP2_1508 [rbsC]/L21SP2_1511 [rbsC] + L21SP2_1510 [rbsB] (relation type not given)
  Biotin is linked to the complex of L21SP2_1668 [bioN] + L21SP2_1669 [bioM] + L21SP2_1670 [bioY] (relation type not given)
  Biotin is linked to the complex of L21SP2_0610 [ecfT] + L21SP2_1670 [bioY] (relation type not given)
  Riboflavin is linked to the complex of L21SP2_1716 [rfuA] + L21SP2_1715 [rfuB] + L21SP2_1712 [rfuD] (relation type not given)

## Genes
  L21SP2_0373: Ferric iron ABC transporter, iron-binding protein [K02012]
  L21SP2_0743: Ferric iron ABC transporter, iron-binding protein [K02012]
  L21SP2_0374: hypothetical protein [K02011]
  L21SP2_0744: Ferric iron ABC transporter, permease protein [K02011]
  L21SP2_0375: Putrescine transport ATP-binding protein PotA [K02010; EC 7.2.2.7]
  L21SP2_0745: Ferric iron ABC transporter, ATP-binding protein [K02010; EC 7.2.2.7]
  L21SP2_1001: Glycine betaine ABC transport system, glycine betaine-binding protein OpuAC [K02002]
  L21SP2_3427: Glycine betaine ABC transport system, glycine betaine-binding protein OpuAC [K02002]
  L21SP2_3428: Glycine betaine ABC transport system, permease protein OpuAB [K02001]
  L21SP2_3429: Glycine betaine ABC transport system, ATP-binding protein OpuAA [K02000; EC 7.6.2.9]
  L21SP2_2147: Osmoprotectant ABC transporter binding protein YehZ [K05845]
  L21SP2_2144: Osmoprotectant ABC transporter inner membrane protein YehW [K05846]
  L21SP2_2146: Glycine betaine/carnitine/choline ABC transporter, permease protein [K05846]
  L21SP2_2145: L-proline glycine betaine ABC transport system permease protein ProV [K05847; EC 7.6.2.9]
  L21SP2_0211: Multiple sugar ABC transporter, ATP-binding protein [K10112; EC 7.5.2.-]
  L21SP2_2491: Maltose/maltodextrin ABC transporter, substrate binding periplasmic protein MalE [K15770]
  L21SP2_2191: Maltose/maltodextrin ABC transporter, permease protein MalF [K15771]
  L21SP2_2490: Maltose/maltodextrin ABC transporter, permease protein MalF [K15771]
  L21SP2_2192: Maltose/maltodextrin ABC transporter, permease protein MalG [K15772]
  L21SP2_2489: Maltose/maltodextrin ABC transporter, permease protein MalG [K15772]
  L21SP2_3088: extracellular solute-binding protein, family 1 [K10117]
  L21SP2_3087: N-Acetyl-D-glucosamine ABC transport system, permease protein [K10118]
  L21SP2_3086: sugar ABC transporter (permease) [K10119]
  L21SP2_2956: Alpha-glucosides-binding periplasmic protein AglE precursor [K10232]
  L21SP2_2955: ABC alpha-glucoside transporter, inner membrane subunit AglF [K10233]
  L21SP2_2954: Alpha-glucoside transport system permease protein AglG [K10234]
  L21SP2_0764: Polysaccharide ABC transporter substrate-binding protein [K17318]
  L21SP2_0761: putative beta-xyloside ABC transporter, permease component [K17319]
  L21SP2_0763: Xylose ABC transporter, permease component [K17320]
  L21SP2_0756: ABC-type sugar transport system, periplasmic component [K10240]
  L21SP2_2522: hypothetical protein [K10240]
  L21SP2_0757: sugar ABC transporter, permease protein [K10241]
  L21SP2_2521: putative alpha-xyloside ABC transporter, permease component [K10241]
  L21SP2_2520: putative chitobiose ABC transport system, permease protein 2 [K10242]
  L21SP2_0758: putative alpha-xyloside ABC transporter, permease component [K10242]
  L21SP2_0527: hypothetical protein [K17244]
  L21SP2_0528: sugar ABC transporter, permease protein [K17245]
  L21SP2_0529: ABC-type sugar transport system, permease component [K17246]
  L21SP2_1945: Unspecified monosaccharide ABC transport system, substrate-binding component [K07335]
  L21SP2_1943: Unspecified monosaccharide ABC transport system, permease component Ia [K23535]
  L21SP2_1942: Unspecified monosaccharide ABC transport system, permease component 2 [K23536]
  L21SP2_1944: Unspecified monosaccharide ABC transport system, ATP-binding protein [K23537]
  L21SP2_1510: Ribose ABC transport system, periplasmic ribose-binding protein RbsB [K10439]
  L21SP2_1508: Ribose ABC transport system, permease protein RbsC [K10440]
  L21SP2_1511: Ribose ABC transport system, permease protein RbsC [K10440]
  L21SP2_1509: Putative ribose/galactose/methyl galactoside import ATP-binding protein 1 [K10441; EC 7.5.2.7]
  L21SP2_1512: Ribose ABC transport system, high affinity permease RbsD [K06726; EC 5.4.99.62]
  L21SP2_2386: Xylose ABC transporter, periplasmic xylose-binding protein XylF [K10543]
  L21SP2_2387: Xylose ABC transporter, periplasmic xylose-binding protein XylF [K10543]
  L21SP2_2383: L-arabinose transport system permease protein [K10544]
  L21SP2_2384: D-xylose transport ATP-binding protein XylG [K10545; EC 7.5.2.10]
  L21SP2_0463: Phosphate ABC transporter, periplasmic phosphate-binding protein PstS [K02040]
  L21SP2_0464: Phosphate transport system permease protein PstC [K02037]
  L21SP2_0465: Phosphate transport system permease protein PstA [K02038]
  L21SP2_0466: Phosphate transport ATP-binding protein PstB [K02036; EC 7.3.2.1]
  L21SP2_1482: Phosphonate ABC transporter phosphate-binding periplasmic component [K02044]
  L21SP2_1528: Phosphonate ABC transporter phosphate-binding periplasmic component [K02044]
  L21SP2_1484: Phosphonate ABC transporter permease protein phnE [K02042]
  L21SP2_1530: Phosphonate ABC transporter permease protein phnE2 [K02042]
  L21SP2_1531: Phosphonate ABC transporter permease protein phnE1 [K02042]
  L21SP2_1483: Phosphonate ABC transporter ATP-binding protein [K02041; EC 7.3.2.2]
  L21SP2_1529: Phosphonate ABC transporter ATP-binding protein [K02041; EC 7.3.2.2]
  L21SP2_2627: Amino acid ABC transporter, amino acid-binding/permease protein [K23059]
  L21SP2_2626: Amino acid ABC transporter, amino acid-binding/permease protein [K17077]
  L21SP2_2625: Glutamate transport ATP-binding protein [K23060; EC 7.4.2.1]
  L21SP2_1968: Leucine-, isoleucine-, valine-, threonine-, and alanine-binding protein [K01999]
  L21SP2_2405: hypothetical protein [K01999]
  L21SP2_3074: Branched-chain amino acid ABC transporter, amino acid-binding protein [K01999]
  L21SP2_0633: Branched-chain amino acid ABC transporter, amino acid-binding protein [K01999]
  L21SP2_0629: High-affinity branched-chain amino acid transport system permease protein LivH [K01997]
  L21SP2_1969: High-affinity branched-chain amino acid transport system permease protein LivH [K01997]
  L21SP2_3073: High-affinity branched-chain amino acid transport system permease protein LivH [K01997]
  L21SP2_0630: Branched-chain amino acid transport system permease protein LivM [K01998]
  L21SP2_1970: Branched-chain amino acid transport system permease protein LivM [K01998]
  L21SP2_3072: Branched-chain amino acid transport system permease protein LivM [K01998]
  L21SP2_0631: Branched-chain amino acid transport ATP-binding protein LivG [K01995]
  L21SP2_1971: Branched-chain amino acid transport ATP-binding protein LivG [K01995]
  L21SP2_3071: Branched-chain amino acid transport ATP-binding protein LivG [K01995]
  L21SP2_0632: Branched-chain amino acid transport ATP-binding protein LivF [K01996]
  L21SP2_1972: Branched-chain amino acid transport ATP-binding protein LivF [K01996]
  L21SP2_3070: Branched-chain amino acid transport ATP-binding protein LivF [K01996]
  L21SP2_0701: Oligopeptide ABC transporter, periplasmic oligopeptide-binding protein OppA [K15580]
  L21SP2_0702: Oligopeptide transport system permease protein OppB [K15581]
  L21SP2_0705: Oligopeptide transport ATP-binding protein OppD [K15583]
  L21SP2_0706: Oligopeptide transport ATP-binding protein OppF [K10823]
  L21SP2_2735: ABC-type Fe3+-siderophore transport system, periplasmic iron-binding component [K25286]
  L21SP2_0599: ABC-type Fe3+-siderophore transport system, permease component [K23186]
  L21SP2_2734: ABC-type Fe3+-siderophore transport system, permease component [K23186]
  L21SP2_0598: ABC-type Fe3+-siderophore transport system, permease 2 component [K23187]
  L21SP2_2733: hypothetical protein [K23187]
  L21SP2_0597: ABC-type Fe3+-siderophore transport system, ATPase component [K23188; EC 7.2.2.17, 7.2.2.-]
  L21SP2_2732: hypothetical protein [K23188; EC 7.2.2.17, 7.2.2.-]
  L21SP2_0378: Zinc ABC transporter, periplasmic-binding protein ZnuA [K09815]
  L21SP2_0376: Zinc ABC transporter, inner membrane permease protein ZnuB [K09816]
  L21SP2_0377: Zinc ABC transporter, ATP-binding protein ZnuC [K09817; EC 7.2.2.20]
  L21SP2_0535: Manganese ABC transporter, periplasmic-binding protein SitA [K11707]
  L21SP2_0533: Manganese ABC transporter, inner membrane permease protein SitC [K11708]
  L21SP2_0532: Manganese ABC transporter, inner membrane permease protein SitD [K11709]
  L21SP2_0534: Manganese ABC transporter, ATP-binding protein SitB [K11710; EC 7.2.2.5]
  L21SP2_1670: Substrate-specific component BioY of biotin ECF transporter [K03523]
  L21SP2_1668: hypothetical protein [K16783]
  L21SP2_1669: ATPase component of general energizing module of ECF transporter [K16784; EC 7.6.2.-]
  L21SP2_0610: Transmembrane component of energizing module of ECF transporter [K16785]
  L21SP2_1716: exported protein (tpn38b) [K23510]
  L21SP2_1712: Unspecified monosaccharide ABC transport system, permease component 2 [K23512]
  L21SP2_1715: hypothetical protein [K23513]
  L21SP2_2582: ABC-type multidrug transporter, permease component [K09694]
  L21SP2_2583: ABC transporter protein [K09695]
  L21SP2_0831: Lipoprotein releasing system transmembrane protein LolC [K09808]
  L21SP2_0833: hypothetical protein [K09808]
  L21SP2_0832: Lipoprotein releasing system ATP-binding protein LolD [K09810; EC 7.6.2.-]
  L21SP2_1807: putative membrane protein, YjgP/YjgQ family [K07091]
  L21SP2_1806: hypothetical protein [K11720]
  L21SP2_3298: Lipopolysaccharide ABC transporter, ATP-binding protein LptB [K06861; EC 7.5.2.5]
  L21SP2_0751: D-alanyl-D-alanine carboxypeptidase [K16905]
  L21SP2_1701: ABC transport system, permease component YbhR [K16905]
  L21SP2_0638: ABC transporter permease protein [K16905]
  L21SP2_0639: ABC transporter protein [K16906]
  L21SP2_0750: hypothetical protein [K16906]
  L21SP2_1700: ABC-type multidrug transport system, permease component [K16906]
  L21SP2_1699: ABC transporter, ATP-binding protein [K16907; EC 7.6.2.-]
  L21SP2_0641: ABC transporter, ATP-binding protein [K16907; EC 7.6.2.-]
  L21SP2_0749: ABC transporter, ATP-binding protein [K16907; EC 7.6.2.-]
  L21SP2_0602: ABC transporter ATP-binding protein [K14698; EC 7.-.-.-]
  L21SP2_0603: Transport ATP-binding protein CydC [K14699; EC 7.-.-.-]
  L21SP2_1371: ABC transporter, ATP-binding protein [K18889]
  L21SP2_1370: hypothetical protein [K18890]
  L21SP2_2051: hypothetical protein [K16013]

## Compounds on the reference map, across all species
Orthophosphate; L-Glutamate; D-Glucose; Heme; Manganese; Glycine; Zinc cation; L-Alanine; L-Lysine; L-Aspartate; Glutathione; Sulfate; L-Arginine; L-Glutamine; L-Serine; Copper; L-Ornithine; L-Phenylalanine; Urea; Nitrite; Sucrose; sn-Glycerol 3-phosphate; D-Fructose; Oligopeptide; Dipeptide; Choline; Glycerol; Biotin; D-Ribose; L-Leucine; Putrescine; L-Histidine; myo-Inositol; N-Acetyl-D-glucosamine; L-Proline; L-Amino acid; D-Mannose; Cobalt ion; D-Xylose; L-Valine; Cellobiose; L-Threonine; Maltose; Adenosine; Lactose; Nitrate; Taurine; Riboflavin; L-Arabinose; HCO3-; Nickel; Inosine; Uridine; Spermidine; Thiosulfate; Deoxyguanosine; D-Galacturonate; Lipopolysaccharide; Thiamine; Xylitol; Guanosine; Mannitol; L-Isoleucine; 5-Aminolevulinate; Pectate; Cytidine; Carnitine; L-Cystine; Raffinose; Erythritol; Deoxyuridine; Deoxyadenosine; Betaine; D-Sorbitol; D-Methionine; Phospholipid; Deoxycytidine; Choline sulfate; Cyclomaltodextrin; alpha,alpha-Trehalose; Orthophosphoric monoester; Hydroxyproline; Inositol 1-phosphate; 4-Trimethylammoniobutanoate; 4-Amino-5-hydroxymethyl-2-methylpyrimidine; Sodium cation; Cyanate; D-Allose; Phthalate; Xylobiose; Bacitracin; Chitobiose; Nopaline; D-Rhamnose; Xanthosine; Lipoprotein; Maltotriose; Maltodextrin; Oleandomycin; Isomaltotriose; Digalacturonate; 2-Aminoethylphosphonate; Galactose oligosaccharide; Methyl beta-D-galactoside; (E)-4-(Trimethylammonio)but-2-enoate; Octopine; Ciprofloxacin; Melibiose; Deoxyinosine; Vitamin B12; Fe(III)hydroxamate; Fe(III)dicitrate; Fe-enterobactin; Molybdate; Norfloxacin; Capsular polysaccharide; Lipo-oligosaccharide; Teichoic acid; Hemine; Sparfloxacin; Moxifloxacin; Polymyxin B; Colistin sulfate; Fe2+; Fe3+; Alkanesulfonate; Coelichelin; AI-2; Mannopine; Nickel(2+); N-Formyl-4-amino-5-aminomethyl-2-methylpyrimidine; alpha-1,5-L-Arabinobiose; alpha-1,5-L-Arabinotriose; alpha-1,5-L-Arabinotetraose; Aldotetraouronic acid; Tungstate; D-Galactofuranose; S-Methyl-L-cysteine; Maltotetraose
